One subsystem of EMBL GEMs Actinoalloteichus hoggarensis DSM 45943, a genome-scale metabolic model of Actinoalloteichus hoggarensis DSM 45943: 3 reactions and 1 gene.
The model file names no subsystems; reactions are grouped by the subsystem or pathway that their identifiers have in BiGG, VMH, KEGG or MetaCyc, so a group may be only a fragment of its pathway.

1. Mannase
   H2O + Mannotetraose => D-Mannose + Mannotriose (beta-1,4)  (cytosol)
   Genes: WP_093940839.1

2. Mannase
   H2O + Mannotriose (beta-1,4) => D-Mannose + Mannobiose (beta-1,4)  (cytosol)
   Genes: WP_093940839.1

3. Mannase
   H2O + Mannobiose (beta-1,4) => 2 D-Mannose  (cytosol)
   Genes: WP_093940839.1

Subsystem: Mannan Metabolism